A KEGG organism pathway
Organism: Nitratiruptor sp. SB155-2 (Prokaryotes > Bacteria > Campylobacterota > Nitratiruptor)
Projected from a reference pathway through KEGG orthologs, so not all of it need apply to this organism.

Reaction sequence 1:
1) L-Valine <=> 3-Methyl-2-oxobutanoic acid. L-Valine + 2-Oxoglutarate <=> 3-Methyl-2-oxobutanoic acid + L-Glutamate (R01214, EC 2.6.1.42). Catalysed by branched-chain amino acid aminotransferase: ilvE (NIS_1542).
2) 3-Methyl-2-oxobutanoic acid => 2-Dehydropantoate. 5,10-Methylenetetrahydrofolate + 3-Methyl-2-oxobutanoic acid + H2O <=> Tetrahydrofolate + 2-Dehydropantoate (R01226, EC 2.1.2.11). Catalysed by 3-methyl-2-oxobutanoate hydroxymethyltransferase: panB (NIS_0373).
3) 2-Dehydropantoate <=> (R)-Pantoate. (R)-Pantoate + NADP+ <=> 2-Dehydropantoate + NADPH + H+ (R02472, EC 1.1.1.169). Catalysed by 2-dehydropantoate 2-reductase: NIS_0534.
4) New starting compound: L-Aspartate => beta-Alanine. L-Aspartate <=> beta-Alanine + CO2 (R00489, EC 4.1.1.11). Catalysed by aspartate 1-decarboxylase: panD (NIS_0255).
5) (R)-Pantoate + beta-Alanine => Pantothenate. ATP + (R)-Pantoate + beta-Alanine <=> AMP + Diphosphate + Pantothenate (R02473, EC 6.3.2.1). Catalysed by pantoate--beta-alanine ligase: panC (NIS_1533).

Reaction sequence 2:
1) Pantothenate => D-4'-Phosphopantothenate. ATP + Pantothenate <=> ADP + D-4'-Phosphopantothenate (R03018, EC 2.7.1.33). Catalysed by type III pantothenate kinase: NIS_1170.
2) D-4'-Phosphopantothenate => (R)-4'-Phosphopantothenoyl-L-cysteine. CTP + D-4'-Phosphopantothenate + L-Cysteine <=> CMP + Diphosphate + (R)-4'-Phosphopantothenoyl-L-cysteine (R04231, EC 6.3.2.5). Catalysed by phosphopantothenoylcysteine decarboxylase / phosphopantothenate---cysteine ligase: dfp (NIS_1104).
3) (R)-4'-Phosphopantothenoyl-L-cysteine => Pantetheine 4'-phosphate. (R)-4'-Phosphopantothenoyl-L-cysteine <=> Pantetheine 4'-phosphate + CO2 (R03269, EC 4.1.1.36). Catalysed by phosphopantothenoylcysteine decarboxylase / phosphopantothenate---cysteine ligase: dfp.
4) Pantetheine 4'-phosphate <=> Dephospho-CoA. ATP + Pantetheine 4'-phosphate <=> Diphosphate + Dephospho-CoA (R03035, EC 2.7.7.3). Catalysed by pantetheine-phosphate adenylyltransferase: coaD (NIS_0820).
5) Dephospho-CoA => CoA. ATP + Dephospho-CoA <=> ADP + CoA (R00130, EC 2.7.1.24). Catalysed by dephospho-CoA kinase: NIS_0101.

Further reactions:
CoA + Apo-[acyl-carrier protein] => Acyl-carrier protein + Adenosine 3',5'-bisphosphate. CoA + Apo-[acyl-carrier protein] <=> Adenosine 3',5'-bisphosphate + Acyl-carrier protein (R01625, EC 2.7.8.7). Catalysed by holo-[acyl-carrier protein] synthase: acpS (NIS_1060).
Pyruvate => (S)-2-Acetolactate. (S)-2-Acetolactate + CO2 <=> 2 Pyruvate (R00226, EC 2.2.1.6). Catalysed by acetolactate synthase I/II/III large subunit: ilvI (NIS_0810); acetolactate synthase I/III small subunit: ilvH (NIS_0811).
(S)-2-Acetolactate => (R)-2,3-Dihydroxy-3-methylbutanoate. (R)-2,3-Dihydroxy-3-methylbutanoate + NADP+ <=> (S)-2-Acetolactate + NADPH + H+ (R04439, EC 1.1.1.86). Catalysed by ketol-acid reductoisomerase: ilvC (NIS_1161).
(R)-2,3-Dihydroxy-3-methylbutanoate => 3-Methyl-2-oxobutanoic acid. (R)-2,3-Dihydroxy-3-methylbutanoate <=> 3-Methyl-2-oxobutanoic acid + H2O (R04441, EC 4.2.1.9). Catalysed by dihydroxy-acid dehydratase: ilvD (NIS_0126).
Pantetheine => Pantetheine 4'-phosphate. ATP + Pantetheine <=> ADP + Pantetheine 4'-phosphate (R02971, EC 2.7.1.33). Catalysed by type III pantothenate kinase: NIS_1170.
N-((R)-Pantothenoyl)-L-cysteine => (R)-4'-Phosphopantothenoyl-L-cysteine. ATP + N-((R)-Pantothenoyl)-L-cysteine <=> ADP + (R)-4'-Phosphopantothenoyl-L-cysteine (R04391, EC 2.7.1.33). Catalysed by type III pantothenate kinase: NIS_1170.

Compounds on the reference map, across all species:
CoA; Pyruvate; L-Aspartate; Adenosine 3',5'-bisphosphate; L-Cysteine; beta-Alanine; Uracil; 3-Methyl-2-oxobutanoic acid; L-Valine; Acyl-carrier protein; 5,6-Dihydrouracil; (R)-Pantoate; Spermine; Pantetheine; Pantothenate; Dephospho-CoA; 2-Dehydropantoate; (R)-4-Dehydropantoate; (R)-3,3-Dimethylmalate; Pantetheine 4'-phosphate; 3-Ureidopropionate; D-4'-Phosphopantothenate; Apo-[acyl-carrier protein]; N-((R)-Pantothenoyl)-L-cysteine; (R)-2,3-Dihydroxy-3-methylbutanoate; (R)-4'-Phosphopantothenoyl-L-cysteine; 3-Aminopropanal; Pantothenol; (S)-2-Acetolactate; (R)-4-Phosphopantoate

Name of this pathway: Pantothenate and CoA biosynthesis - Nitratiruptor sp. SB155-2
KEGG pathway nis00770
Class: Metabolism > Metabolism of cofactors and vitamins

Modules complete in this genome:
Valine/isoleucine biosynthesis, pyruvate => valine / 2-oxobutanoate => isoleucine (M00019)
Pantothenate biosynthesis, valine/L-aspartate => pantothenate (M00119)
Coenzyme A biosynthesis, pantothenate => CoA (M00120)

Related pathways:
Glycolysis / Gluconeogenesis; Pyrimidine metabolism; Alanine, aspartate and glutamate metabolism; Cysteine and methionine metabolism; Arginine and proline metabolism; beta-Alanine metabolism; Propanoate metabolism
